Organism: Brassica rapa
Source: MapMan bin assignment (PLAZA 5.0)

Component ILP1 (2):
BraA10t44866Z, BraA03t09739Z

Component STIPL (1):
BraA09t41433Z

Helicase component Prp43 (3):
BraA03t11805Z, BraA07t30514Z, BraA09t40843Z

MapMan bin: RNA processing > pre-mRNA splicing > spliceosome assembly and disassembly > Intron-Lariat Spliceosome (ILS) complex
Identifier: 16.2.7.3
Parent bin: RNA processing > pre-mRNA splicing > spliceosome assembly and disassembly
Child terms with annotated genes: RNA processing > pre-mRNA splicing > spliceosome assembly and disassembly > Intron-Lariat Spliceosome (ILS) complex > component ILP1 (2); RNA processing > pre-mRNA splicing > spliceosome assembly and disassembly > Intron-Lariat Spliceosome (ILS) complex > component STIPL (1); RNA processing > pre-mRNA splicing > spliceosome assembly and disassembly > Intron-Lariat Spliceosome (ILS) complex > helicase component Prp43 (3)
